Naphthalene degradation - Lactobacillus acidophilus La-14
KEGG pathway lad00626
Organism: Lactobacillus acidophilus La-14 (Prokaryotes > Bacteria > Bacilli > Lactobacillus)
Derived from the reference map by orthology, which does not show that the pathway is active here.
Class: Metabolism > Xenobiotics biodegradation and metabolism

[Reactions]
  1-Hydroxymethylnaphthalene => 1-Naphthaldehyde. 1-Hydroxymethylnaphthalene + NAD+ <=> 1-Naphthaldehyde + NADH + H+ (R06917, EC 1.1.1.1). Catalysed by acetaldehyde dehydrogenase / alcohol dehydrogenase: Alcohol dehydrogenase (LA14_0489).
  (2-Naphthyl)methanol => 2-Naphthaldehyde. (2-Naphthyl)methanol + NAD+ <=> 2-Naphthaldehyde + NADH + H+ (R06927, EC 1.1.1.1). Catalysed by acetaldehyde dehydrogenase / alcohol dehydrogenase: Alcohol dehydrogenase.

[Compounds on the reference map, across all species]
Catechol; Succinyl-CoA; 2,5-Dihydroxybenzoate; Salicylate; Naphthalene; (2-Naphthyl)methanol; 2,3-Dihydroxytoluene; Naphthalene-1,2-diol; 1-Hydroxy-2-naphthoate; cis-1,2-Dihydronaphthalene-1,2-diol; Salicylaldehyde; trans-o-Hydroxybenzylidenepyruvate; 2-Hydroxychromene-2-carboxylate; 4-Methylcatechol; 1-Methylnaphthalene; cis-1,2-Dihydroxy-1,2-dihydro-8-methylnaphthalene; 1,2-Dihydroxy-8-methylnaphthalene; 2-Hydroxy-8-methylchromene-2-carboxylate; 2-Hydroxy-3-methylbenzalpyruvate; 3-Methylsalicylaldehyde; 3-Methylsalicylate; 1-Hydroxymethylnaphthalene; 1-Naphthaldehyde; 1-Naphthoic acid; cis-1,2-Dihydroxy-1,2-dihydro-8-carboxynaphthalene; 1,2-Dihydroxy-8-carboxynaphthalene; 2-Carboxy-2-hydroxy-8-carboxychromene; 2-Hydroxy-3-carboxybenzalpyruvate; 3-Formylsalicylic acid; 2-Hydroxyisophthalic acid; 2-Methylnaphthalene; 2-Naphthaldehyde; 4-Formylsalicylic acid; 2-Naphthoic acid; cis-1,2-Dihydroxy-1,2-dihydro-7-methylnaphthalene; 4-Methylsalicylate; cis-1,2-Dihydroxy-1,2-dihydro-7-hydroxymethylnaphthalene; 1,2-Dihydroxy-7-hydroxymethylnaphthalene; 2-Hydroxy-7-hydroxymethylchromene-2-carboxylate; 2-Hydroxy-4-hydroxymethylbenzalpyruvate; 4-Hydroxymethylsalicylaldehyde; 4-Hydroxymethylsalicylate; 4-Hydroxymethylcatechol; 5,6,7,8-Tetrahydro-2-naphthoic acid; cis-2-Carboxycyclohexyl-acetic acid; Decahydro-2-naphthoic acid; Tetralin; 2-Naphtylmethylsuccinic acid; Naphthyl-2-methyl-succinyl-CoA; Naphthyl-2-methylene-succinyl-CoA; Naphthyl-2-hydroxymethyl-succinyl CoA; Naphthyl-2-oxomethyl-succinyl-CoA; 2-Naphthoyl-CoA; 1,6-Naphthalenedisulfonic acid; 2,6-Naphthalenedisulfonic acid; 1,2-Dihydroxynaphthalene-6-sulfonate; (Z)-4-(2-Hydroxy-5-sulfonatophenyl)-2-oxo-3-butenoate; 5-Sulfosalicylate; 1-Naphthalenesulfonic acid; 2-Naphthalenesulfonic acid

[Related pathways]
  Tyrosine metabolism; Benzoate degradation
